Pathway: Sphingolipid metabolism - Paraburkholderia caledonica
KEGG pathway pcj00600
Organism: Paraburkholderia caledonica (Prokaryotes > Bacteria > Betaproteobacteria > Paraburkholderia)
Projected from a reference pathway through KEGG orthologs, so not all of it need apply to this organism.
Only part of this genome's gene assignments is listed here.
Class: Metabolism > Lipid metabolism

Reactions
- N-Acylsphingosine => Glucosylceramide. UDP-glucose + N-Acylsphingosine <=> UDP + Glucosylceramide (R01497, EC 2.4.1.80). Catalysed by ceramide glucosyltransferase: CUJ87_08175.
